Pathway: Ether lipid metabolism - Streptomyces solicathayae
KEGG pathway ssli00565
Organism: Streptomyces solicathayae (Prokaryotes > Bacteria > Actinomycetota > Streptomyces)
Projected from a reference pathway through KEGG orthologs, so not all of it need apply to this organism.
Only part of this genome's gene assignments is listed here.
Class: Metabolism > Lipid metabolism

## Reactions
  Acylglycerone phosphate => O-Alkylglycerone phosphate. Acylglycerone phosphate + Long-chain alcohol <=> O-Alkylglycerone phosphate + Long-chain acid anion (R04311, EC 2.5.1.26). Catalysed by alkyldihydroxyacetonephosphate synthase: R2D22_03570.
